# D-Amino acid metabolism - Neisseria lisongii
KEGG pathway nls00470
Organism: Neisseria lisongii (Prokaryotes > Bacteria > Betaproteobacteria > Neisseria)
Derived from the reference map by orthology, which does not show that the pathway is active here.
Class: Metabolism > Metabolism of other amino acids

Hydroxyproline degradation, trans-4-hydroxy-L-proline => 2-oxoglutarate (module M00948, partly present):
Step 1: Hydroxyproline <=> cis-4-Hydroxy-D-proline (R03296, EC 5.1.1.8). Catalysed by 4-hydroxyproline epimerase: PJU73_00905.
Step 2: cis-4-Hydroxy-D-proline => 1-Pyrroline-4-hydroxy-2-carboxylate. cis-4-Hydroxy-D-proline + Acceptor <=> 1-Pyrroline-4-hydroxy-2-carboxylate + Reduced acceptor (R11428, EC 1.5.99.-). Catalysed by D-hydroxyproline dehydrogenase: PJU73_00910.
Step 3: 1-Pyrroline-4-hydroxy-2-carboxylate => 2,5-Dioxopentanoate. Reaction R02280. No gene is listed for this step.
Step 4: 2,5-Dioxopentanoate => 2-Oxoglutarate. Reaction R00264. No gene is listed for this step.

Further reactions:
  L-Alanine <=> D-Alanine (R00401, EC 5.1.1.1). Catalysed by alanine racemase: alr (PJU73_00835).
  D-Alanine => D-Alanyl-D-alanine. ATP + 2 D-Alanine <=> ADP + Orthophosphate + D-Alanyl-D-alanine (R01150, EC 6.3.2.4). Catalysed by D-alanine-D-alanine ligase: PJU73_06795.
  D-Glutamate => UDP-N-acetylmuramoyl-L-alanyl-D-glutamate. ATP + UDP-N-acetylmuramoyl-L-alanine + D-Glutamate <=> ADP + Orthophosphate + UDP-N-acetylmuramoyl-L-alanyl-D-glutamate (R02783, EC 6.3.2.9). Catalysed by UDP-N-acetylmuramoylalanine--D-glutamate ligase: murD (PJU73_06820).
  L-Glutamate <=> D-Glutamate (R00260, EC 5.1.1.3). Catalysed by glutamate racemase: murI (PJU73_00055).
  D-Phenylalanine => Phenylpyruvate. D-Phenylalanine + H2O + Quinone <=> Phenylpyruvate + Ammonia + Hydroquinone (R01374, EC 1.4.5.1). Catalysed by D-amino-acid dehydrogenase: PJU73_00830.
  LL-2,6-Diaminoheptanedioate <=> meso-2,6-Diaminoheptanedioate (R02735, EC 5.1.1.7). Catalysed by diaminopimelate epimerase: dapF (PJU73_05020).
  meso-2,6-Diaminoheptanedioate => L-Lysine. meso-2,6-Diaminoheptanedioate <=> L-Lysine + CO2 (R00451, EC 4.1.1.20). Catalysed by diaminopimelate decarboxylase: lysA (PJU73_00030).
